# Purine metabolism - Corynebacterium pyruviciproducens
KEGG pathway cpyr00230
Organism: Corynebacterium pyruviciproducens (Prokaryotes > Bacteria > Actinomycetota > Corynebacterium)
Projected from a reference pathway through KEGG orthologs, so not all of it need apply to this organism.
Class: Metabolism > Nucleotide metabolism

De novo purine biosynthesis, PRPP + glutamine => IMP (module M00048, complete in this genome)
1. 5-Phospho-alpha-D-ribose 1-diphosphate + L-Glutamine => 5-Phosphoribosylamine. 5-Phosphoribosylamine + Diphosphate + L-Glutamate <=> L-Glutamine + 5-Phospho-alpha-D-ribose 1-diphosphate + H2O (R01072, EC 2.4.2.14). Catalysed by amidophosphoribosyltransferase: purF (CYJ47_01535).
2. 5-Phosphoribosylamine => 5'-Phosphoribosylglycinamide. ATP + 5-Phosphoribosylamine + Glycine <=> ADP + Orthophosphate + 5'-Phosphoribosylglycinamide (R04144, EC 6.3.4.13). Catalysed by phosphoribosylamine---glycine ligase: purD (CYJ47_01430).
3. 5'-Phosphoribosylglycinamide => 5'-Phosphoribosyl-N-formylglycinamide. 10-Formyltetrahydrofolate + 5'-Phosphoribosylglycinamide <=> Tetrahydrofolate + 5'-Phosphoribosyl-N-formylglycinamide (R04325, EC 2.1.2.2). Catalysed by phosphoribosylglycinamide formyltransferase 1: purN (CYJ47_08565). Alternatively: Formate + ATP + 5'-Phosphoribosylglycinamide <=> ADP + Orthophosphate + 5'-Phosphoribosyl-N-formylglycinamide (R06974, EC 6.3.1.21). Catalysed by phosphoribosylglycinamide formyltransferase 2: CYJ47_00810.
4. 5'-Phosphoribosyl-N-formylglycinamide => 2-(Formamido)-N1-(5'-phosphoribosyl)acetamidine. ATP + 5'-Phosphoribosyl-N-formylglycinamide + L-Glutamine + H2O <=> ADP + Orthophosphate + 2-(Formamido)-N1-(5'-phosphoribosyl)acetamidine + L-Glutamate (R04463, EC 6.3.5.3). Catalysed by phosphoribosylformylglycinamidine synthase: CYJ47_07455.
5. 2-(Formamido)-N1-(5'-phosphoribosyl)acetamidine => Aminoimidazole ribotide. ATP + 2-(Formamido)-N1-(5'-phosphoribosyl)acetamidine <=> ADP + Orthophosphate + Aminoimidazole ribotide (R04208, EC 6.3.3.1). Catalysed by phosphoribosylformylglycinamidine cyclo-ligase: purM (CYJ47_01540).
6. Aminoimidazole ribotide => 5-Carboxyamino-1-(5-phospho-D-ribosyl)imidazole. ATP + Aminoimidazole ribotide + HCO3- <=> ADP + Orthophosphate + 5-Carboxyamino-1-(5-phospho-D-ribosyl)imidazole (R07404, EC 6.3.4.18). Catalysed by 5-(carboxyamino)imidazole ribonucleotide synthase: CYJ47_09370.
7. 5-Carboxyamino-1-(5-phospho-D-ribosyl)imidazole <=> 1-(5-Phospho-D-ribosyl)-5-amino-4-imidazolecarboxylate (R07405, EC 5.4.99.18). Catalysed by 5-(carboxyamino)imidazole ribonucleotide mutase: purE (CYJ47_09365).
8. 1-(5-Phospho-D-ribosyl)-5-amino-4-imidazolecarboxylate <=> 1-(5'-Phosphoribosyl)-5-amino-4-(N-succinocarboxamide)-imidazole. ATP + 1-(5-Phospho-D-ribosyl)-5-amino-4-imidazolecarboxylate + L-Aspartate <=> ADP + Orthophosphate + 1-(5'-Phosphoribosyl)-5-amino-4-(N-succinocarboxamide)-imidazole (R04591, EC 6.3.2.6). Catalysed by phosphoribosylaminoimidazole-succinocarboxamide synthase: CYJ47_01450.
9. 1-(5'-Phosphoribosyl)-5-amino-4-(N-succinocarboxamide)-imidazole <=> 1-(5'-Phosphoribosyl)-5-amino-4-imidazolecarboxamide. 1-(5'-Phosphoribosyl)-5-amino-4-(N-succinocarboxamide)-imidazole <=> Fumarate + 1-(5'-Phosphoribosyl)-5-amino-4-imidazolecarboxamide (R04559, EC 4.3.2.2). Catalysed by adenylosuccinate lyase: purB (CYJ47_01435).
10. 1-(5'-Phosphoribosyl)-5-amino-4-imidazolecarboxamide => 1-(5'-Phosphoribosyl)-5-formamido-4-imidazolecarboxamide. 10-Formyltetrahydrofolate + 1-(5'-Phosphoribosyl)-5-amino-4-imidazolecarboxamide <=> Tetrahydrofolate + 1-(5'-Phosphoribosyl)-5-formamido-4-imidazolecarboxamide (R04560, EC 2.1.2.3). Catalysed by phosphoribosylaminoimidazolecarboxamide formyltransferase / IMP cyclohydrolase: purH (CYJ47_08560).
11. 1-(5'-Phosphoribosyl)-5-formamido-4-imidazolecarboxamide <=> IMP. IMP + H2O <=> 1-(5'-Phosphoribosyl)-5-formamido-4-imidazolecarboxamide (R01127, EC 3.5.4.10). Catalysed by phosphoribosylaminoimidazolecarboxamide formyltransferase / IMP cyclohydrolase: purH.

Guanine ribonucleotide biosynthesis, IMP => GDP,GTP (module M00050, complete in this genome)
1. IMP => Xanthosine 5'-phosphate. IMP + NAD+ + H2O <=> Xanthosine 5'-phosphate + NADH + H+ (R01130, EC 1.1.1.205). Catalysed by IMP dehydrogenase: CYJ47_09865, guaB (CYJ47_09870).
2. Xanthosine 5'-phosphate => GMP. ATP + Xanthosine 5'-phosphate + Ammonia <=> AMP + Diphosphate + GMP (R01230, EC 6.3.5.2). Catalysed by GMP synthase (glutamine-hydrolysing): CYJ47_05920, guaA (CYJ47_09855). Alternatively: ATP + Xanthosine 5'-phosphate + L-Glutamine + H2O <=> AMP + Diphosphate + GMP + L-Glutamate (R01231, EC 6.3.5.2). Catalysed by GMP synthase (glutamine-hydrolysing): CYJ47_05920, guaA.
3. GMP <=> GDP. ATP + GMP <=> ADP + GDP (R00332, EC 2.7.4.8). Catalysed by guanylate kinase: gmk (CYJ47_05615).
4. GDP <=> GTP. ATP + GDP <=> ADP + GTP (R00330, EC 2.7.4.6). Catalysed by nucleoside-diphosphate kinase: ndk (CYJ47_03185).

Adenine ribonucleotide biosynthesis, IMP => ADP,ATP (module M00049, complete in this genome)
1. IMP => N6-(1,2-Dicarboxyethyl)-AMP. GTP + IMP + L-Aspartate <=> GDP + Orthophosphate + N6-(1,2-Dicarboxyethyl)-AMP (R01135, EC 6.3.4.4). Catalysed by adenylosuccinate synthase: CYJ47_00800.
2. N6-(1,2-Dicarboxyethyl)-AMP => AMP. N6-(1,2-Dicarboxyethyl)-AMP <=> Fumarate + AMP (R01083, EC 4.3.2.2). Catalysed by adenylosuccinate lyase: purB.
3. AMP <=> ADP. ATP + AMP <=> 2 ADP (R00127, EC 2.7.4.3). Catalysed by adenylate kinase: CYJ47_10150.
4. ADP <=> ATP. ATP + NDP <=> ADP + Nucleoside triphosphate (R00331, EC 2.7.4.6). Catalysed by nucleoside-diphosphate kinase: ndk.

Deoxyribonucleotide biosynthesis, ADP/GDP/CDP/UDP => dATP/dGTP/dCTP/dUTP (module M00053, complete in this genome)
1. ADP => dADP. dADP + Thioredoxin disulfide + H2O <=> Thioredoxin + ADP (R02017, EC 1.17.4.1). Catalysed by ribonucleoside-diphosphate reductase alpha chain: nrdE (CYJ47_02500), nrdE (CYJ47_06590); ribonucleoside-diphosphate reductase beta chain: nrdF (CYJ47_02510), nrdF (CYJ47_06565).
2. dADP <=> dATP. ATP + dADP <=> ADP + dATP (R01137, EC 2.7.4.6). Catalysed by nucleoside-diphosphate kinase: ndk.
3. New starting compound: GDP => dGDP. dGDP + Thioredoxin disulfide + H2O <=> GDP + Thioredoxin (R02019, EC 1.17.4.1). Catalysed by ribonucleoside-diphosphate reductase alpha chain: nrdE; ribonucleoside-diphosphate reductase beta chain: nrdF.
4. dGDP <=> dGTP. ATP + dGDP <=> ADP + dGTP (R01857, EC 2.7.4.6). Catalysed by nucleoside-diphosphate kinase: ndk.
5. New starting compound: CDP => dCDP. dCDP + Thioredoxin disulfide + H2O <=> Thioredoxin + CDP (R02024, EC 1.17.4.1). Catalysed by ribonucleoside-diphosphate reductase alpha chain: nrdE; ribonucleoside-diphosphate reductase beta chain: nrdF.
6. dCDP => dCTP. ATP + dCDP <=> ADP + dCTP (R02326, EC 2.7.4.6). Catalysed by nucleoside-diphosphate kinase: ndk.
7. New starting compound: UDP => dUDP. dUDP + Thioredoxin disulfide + H2O <=> Thioredoxin + UDP (R02018, EC 1.17.4.1). Catalysed by ribonucleoside-diphosphate reductase alpha chain: nrdE; ribonucleoside-diphosphate reductase beta chain: nrdF.
8. dUDP => dUTP. ATP + dUDP <=> ADP + dUTP (R02331, EC 2.7.4.6). Catalysed by nucleoside-diphosphate kinase: ndk.

Adenine ribonucleotide degradation, AMP => Urate (module M00958, partly present)
1. AMP => IMP. Reaction R00181. No gene is listed for this step.
2. IMP => Inosine. IMP + H2O <=> Inosine + Orthophosphate (R01126, EC 3.1.3.5). Catalysed by 5'-nucleotidase: CYJ47_09410.
3. From the substrate of step 1: AMP => Adenosine. AMP + H2O <=> Adenosine + Orthophosphate (R00183, EC 3.1.3.5). Catalysed by 5'-nucleotidase: CYJ47_09410.
4. Adenosine => Inosine. Adenosine + H2O <=> Inosine + Ammonia (R01560, EC 3.5.4.4). Catalysed by purine-nucleoside/S-methyl-5'-thioadenosine phosphorylase / adenosine deaminase: pgeF (CYJ47_04195).
5. Inosine <=> Hypoxanthine. Inosine + Orthophosphate <=> Hypoxanthine + alpha-D-Ribose 1-phosphate (R01863, EC 2.4.2.1). Catalysed by purine-nucleoside phosphorylase: deoD (CYJ47_11995); purine-nucleoside/S-methyl-5'-thioadenosine phosphorylase / adenosine deaminase: pgeF.
6. Hypoxanthine => Xanthine. Reaction R01768 or R01769. No gene is listed for this step.
7. Xanthine => Urate. Reaction R02103 or R02107. No gene is listed for this step.

Guanine ribonucleotide degradation, GMP => Urate (module M00959, partly present)
1. GMP => Guanosine. GMP + H2O <=> Guanosine + Orthophosphate (R01227, EC 3.1.3.5). Catalysed by 5'-nucleotidase: CYJ47_09410.
2. Guanosine <=> Guanine. Guanosine + Orthophosphate <=> Guanine + alpha-D-Ribose 1-phosphate (R02147, EC 2.4.2.1). Catalysed by purine-nucleoside phosphorylase: deoD; purine-nucleoside/S-methyl-5'-thioadenosine phosphorylase / adenosine deaminase: pgeF.
3. Guanine => Xanthine. Reaction R01676. No gene is listed for this step.
4. Xanthine => Urate. Reaction R02103 or R02107. No gene is listed for this step.

Further reactions
  D-Ribose 5-phosphate => 5-Phospho-alpha-D-ribose 1-diphosphate. ATP + D-Ribose 5-phosphate <=> AMP + 5-Phospho-alpha-D-ribose 1-diphosphate (R01049, EC 2.7.6.1). Catalysed by ribose-phosphate pyrophosphokinase: CYJ47_08330.
  1-(5'-Phosphoribosyl)-5-amino-4-imidazolecarboxamide <=> 5-Amino-4-imidazolecarboxyamide. 1-(5'-Phosphoribosyl)-5-amino-4-imidazolecarboxamide + Diphosphate <=> 5-Amino-4-imidazolecarboxyamide + 5-Phospho-alpha-D-ribose 1-diphosphate (R04378, EC 2.4.2.7). Catalysed by adenine phosphoribosyltransferase: CYJ47_05435.
  AMP => Adenine. AMP + H2O <=> Adenine + D-Ribose 5-phosphate (R00182, EC 3.2.2.4). Catalysed by AMP nucleosidase: amn (CYJ47_11780).
  Hypoxanthine => IMP. IMP + Diphosphate <=> Hypoxanthine + 5-Phospho-alpha-D-ribose 1-diphosphate (R01132, EC 2.4.2.8). Catalysed by hypoxanthine phosphoribosyltransferase: hpt (CYJ47_01025).
  Adenine <=> Deoxyadenosine. Deoxyadenosine + Orthophosphate <=> Adenine + 2-Deoxy-D-ribose 1-phosphate (R02557, EC 2.4.2.1). Catalysed by purine-nucleoside phosphorylase: deoD.
  dAMP <=> dADP. ATP + dAMP <=> ADP + dADP (R01547, EC 2.7.4.3). Catalysed by adenylate kinase: CYJ47_10150.
  dAMP <=> Deoxyadenosine. dAMP + H2O <=> Deoxyadenosine + Orthophosphate (R02088, EC 3.1.3.5). Catalysed by 5'-nucleotidase: CYJ47_09410.
  Deoxyinosine <=> Hypoxanthine. Deoxyinosine + Orthophosphate <=> Hypoxanthine + 2-Deoxy-D-ribose 1-phosphate (R02748, EC 2.4.2.1). Catalysed by purine-nucleoside phosphorylase: deoD.
  AMP <=> Adenine. AMP + Diphosphate <=> Adenine + 5-Phospho-alpha-D-ribose 1-diphosphate (R00190, EC 2.4.2.7). Catalysed by adenine phosphoribosyltransferase: CYJ47_05435.
  Inosine => Hypoxanthine. Inosine + H2O <=> Hypoxanthine + D-Ribose (R01770, EC 3.2.2.1, 3.2.2.2). Catalysed by purine nucleosidase: CYJ47_01110; inosine/uridine nucleosidase: CYJ47_12530.
  Adenosine => Adenine. Adenosine + H2O <=> Adenine + D-Ribose (R01245, EC 3.2.2.1). Catalysed by purine nucleosidase: CYJ47_01110.
  Adenosine <=> Adenine. Adenosine + Orthophosphate <=> Adenine + alpha-D-Ribose 1-phosphate (R01561, EC 2.4.2.1). Catalysed by purine-nucleoside phosphorylase: deoD; purine-nucleoside/S-methyl-5'-thioadenosine phosphorylase / adenosine deaminase: pgeF.
  Xanthine => Xanthosine 5'-phosphate. Xanthosine 5'-phosphate + Diphosphate <=> Xanthine + 5-Phospho-alpha-D-ribose 1-diphosphate (R02142, EC 2.4.2.8). Catalysed by hypoxanthine phosphoribosyltransferase: hpt.
  Xanthosine 5'-phosphate => Xanthosine. Xanthosine 5'-phosphate + H2O <=> Xanthosine + Orthophosphate (R02719, EC 3.1.3.5). Catalysed by 5'-nucleotidase: CYJ47_09410.
  Xanthosine => Xanthine. Xanthosine + H2O <=> Xanthine + D-Ribose (R02143, EC 3.2.2.1). Catalysed by purine nucleosidase: CYJ47_01110.
  Xanthosine <=> Xanthine. Xanthosine + Orthophosphate <=> Xanthine + alpha-D-Ribose 1-phosphate (R02297, EC 2.4.2.1). Catalysed by purine-nucleoside phosphorylase: deoD.
  Carbamoyl phosphate => HCO3- + Ammonia. ATP + Ammonia + HCO3- <=> ADP + Carbamoyl phosphate + H2O (R00150, EC 2.7.2.2). Catalysed by carbamate kinase: arcC (CYJ47_12395).
  ADP => P1,P4-Bis(5'-adenosyl)tetraphosphate. ADP + ATP <=> Orthophosphate + P1,P4-Bis(5'-adenosyl)tetraphosphate (R00126, EC 2.7.7.53). Catalysed by ATP adenylyltransferase: CYJ47_05350.
  ATP => 3',5'-Cyclic AMP. ATP <=> 3',5'-Cyclic AMP + Diphosphate (R00089, EC 4.6.1.1). Catalysed by adenylate cyclase: CYJ47_10890.
  ATP => dATP. ATP + Formate <=> dATP + CO2 + H2O (R11634, EC 1.1.98.6). Catalysed by ribonucleoside-triphosphate reductase (formate): CYJ47_03820.
  GMP => IMP. IMP + Ammonia + NADP+ <=> GMP + NADPH + H+ (R01134, EC 1.7.1.7). Catalysed by GMP reductase: CYJ47_04875.
  Guanosine => Guanine. Guanosine + H2O <=> Guanine + D-Ribose (R01677, EC 3.2.2.1). Catalysed by purine nucleosidase: CYJ47_01110.
  Guanine => GMP. GMP + Diphosphate <=> Guanine + 5-Phospho-alpha-D-ribose 1-diphosphate (R01229, EC 2.4.2.8). Catalysed by hypoxanthine phosphoribosyltransferase: hpt.
  dGTP => dGMP. dGTP + H2O <=> dGMP + Diphosphate (R01855, EC 3.6.1.-). Catalysed by XTP/dITP diphosphohydrolase: rdgB (CYJ47_02615).
  dGMP <=> Deoxyguanosine. dGMP + H2O <=> Deoxyguanosine + Orthophosphate (R01968, EC 3.1.3.5). Catalysed by 5'-nucleotidase: CYJ47_09410.
  dGMP <=> dGDP. ATP + dGMP <=> ADP + dGDP (R02090, EC 2.7.4.8). Catalysed by guanylate kinase: gmk.
  N6-Succino-2-amino-2'-deoxyadenylate => dZMP. N6-Succino-2-amino-2'-deoxyadenylate <=> dZMP + Fumarate (R12851, EC 4.3.2.2). Catalysed by adenylosuccinate lyase: purB.
  dZMP => dZDP. dZMP + ATP <=> dZDP + ADP (R12852, EC 2.7.4.8). Catalysed by guanylate kinase: gmk.
  dZDP => dZTP. dZDP + ATP <=> dZTP + ADP (R12853, EC 2.7.4.6). Catalysed by nucleoside-diphosphate kinase: ndk.
  Deoxyguanosine <=> Guanine. Deoxyguanosine + Orthophosphate <=> Guanine + 2-Deoxy-D-ribose 1-phosphate (R01969, EC 2.4.2.1). Catalysed by purine-nucleoside phosphorylase: deoD.
  dGTP => Deoxyguanosine. dGTP + H2O <=> Deoxyguanosine + Triphosphate (R01856, EC 3.1.5.1). Catalysed by dGTPase: CYJ47_03575.
  GTP => Guanosine 3'-diphosphate 5'-triphosphate. ATP + GTP <=> AMP + Guanosine 3'-diphosphate 5'-triphosphate (R00429, EC 2.7.6.5). Catalysed by GTP diphosphokinase / guanosine-3',5'-bis(diphosphate) 3'-diphosphatase: CYJ47_05440.
  Guanosine 3'-diphosphate 5'-triphosphate <=> Guanosine 3',5'-bis(diphosphate). Guanosine 3'-diphosphate 5'-triphosphate + H2O <=> Guanosine 3',5'-bis(diphosphate) + Orthophosphate (R03409, EC 3.6.1.11, 3.6.1.40). Catalysed by exopolyphosphatase / guanosine-5'-triphosphate,3'-diphosphate pyrophosphatase: CYJ47_08270, CYJ47_10690.
  Guanosine 3',5'-bis(diphosphate) <=> GDP. Guanosine 3',5'-bis(diphosphate) + H2O <=> GDP + Diphosphate (R00336, EC 3.1.7.2). Catalysed by GTP diphosphokinase / guanosine-3',5'-bis(diphosphate) 3'-diphosphatase: CYJ47_05440.
  GTP => 3',5'-Cyclic GMP. GTP <=> 3',5'-Cyclic GMP + Diphosphate (R00434, EC 4.6.1.1). Catalysed by adenylate cyclase: CYJ47_10890.
  GTP => dGTP. GTP + Formate <=> dGTP + CO2 + H2O (R11633, EC 1.1.98.6). Catalysed by ribonucleoside-triphosphate reductase (formate): CYJ47_03820.
  IDP <=> ITP. ATP + IDP <=> ADP + ITP (R00722, EC 2.7.4.6). Catalysed by nucleoside-diphosphate kinase: ndk.
  ITP => IMP. ITP + H2O <=> IMP + Diphosphate (R00720, EC 3.6.1.66). Catalysed by XTP/dITP diphosphohydrolase: rdgB.
  alpha-D-Ribose 1-phosphate <=> D-Ribose 5-phosphate (R01057, EC 5.4.2.2). Catalysed by phosphoglucomutase: pgm (CYJ47_01850).
  XTP => Xanthosine 5'-phosphate. XTP + H2O <=> Xanthosine 5'-phosphate + Diphosphate (R02720, EC 3.6.1.66). Catalysed by XTP/dITP diphosphohydrolase: rdgB.
  dIDP <=> dITP. ATP + dIDP <=> ADP + dITP (R03530, EC 2.7.4.6). Catalysed by nucleoside-diphosphate kinase: ndk.
  dITP => 2'-Deoxyinosine 5'-phosphate. dITP + H2O <=> 2'-Deoxyinosine 5'-phosphate + Diphosphate (R03531, EC 3.6.1.66). Catalysed by XTP/dITP diphosphohydrolase: rdgB.
  Adenylyl sulfate => P1,P4-Bis(5'-adenosyl)tetraphosphate. Adenylyl sulfate + ATP <=> Sulfate + P1,P4-Bis(5'-adenosyl)tetraphosphate (R01618, EC 2.7.7.53). Catalysed by ATP adenylyltransferase: CYJ47_05350.

Modules complete in this genome
  De novo purine biosynthesis, PRPP + glutamine => IMP (M00048)
  Adenine ribonucleotide biosynthesis, IMP => ADP,ATP (M00049)
  Guanine ribonucleotide biosynthesis, IMP => GDP,GTP (M00050)
  Deoxyribonucleotide biosynthesis, ADP/GDP/CDP/UDP => dATP/dGTP/dCTP/dUTP (M00053)
  PRPP biosynthesis, ribose-5P => PRPP (M00005)
